Alanine, aspartate and glutamate metabolism - Ensifer adhaerens OV14
KEGG pathway ead00250
Organism: Ensifer adhaerens OV14 (Prokaryotes > Bacteria > Alphaproteobacteria > Ensifer)
The steps and any description are KEGG's general ones. This genome's genes are matched to them by orthology.
Class: Metabolism > Amino acid metabolism

GABA (gamma-Aminobutyrate) shunt (module M00027, partly present):
1) L-Glutamate => 4-Aminobutanoate. Reaction R00261. No gene is listed for this step.
2) 4-Aminobutanoate <=> Succinate semialdehyde. 4-Aminobutanoate + 2-Oxoglutarate <=> Succinate semialdehyde + L-Glutamate (R01648, EC 2.6.1.19). Catalysed by 4-aminobutyrate aminotransferase: OV14_0166, OV14_a0504. Alternatively: 4-Aminobutanoate + Pyruvate <=> Succinate semialdehyde + L-Alanine (R10178, EC 2.6.1.96). Catalysed by 4-aminobutyrate---pyruvate transaminase: OV14_a1582.
3) Succinate semialdehyde => Succinate. Succinate semialdehyde + NAD+ + H2O <=> Succinate + NADH + H+ (R00713, EC 1.2.1.16). Catalysed by succinate-semialdehyde dehydrogenase / glutarate-semialdehyde dehydrogenase: OV14_a0503, gabD (OV14_a0608), OV14_0890, OV14_c0061. Alternatively: Succinate semialdehyde + NADP+ + H2O <=> Succinate + NADPH + H+ (R00714, EC 1.2.1.16, 1.2.1.79). Catalysed by succinate-semialdehyde dehydrogenase / glutarate-semialdehyde dehydrogenase: OV14_a0503, gabD, OV14_0890, OV14_c0061.

Further reactions:
* L-Glutamate <=> Ammonia + 2-Oxoglutarate. L-Glutamate + NAD+ + H2O <=> 2-Oxoglutarate + Ammonia + NADH + H+ (R00243, EC 1.4.1.2). Catalysed by glutamate dehydrogenase: OV14_0852.
* L-Glutamate <=> Ammonia + 2-Oxoglutarate. L-Glutamate + NADP+ + H2O <=> 2-Oxoglutarate + Ammonia + NADPH + H+ (R00248, EC 1.4.1.13). Catalysed by glutamate synthase (NADPH) large chain: gltB1 (OV14_0309); glutamate synthase (NADPH) small chain: gltD (OV14_0308).
* L-Glutamine + 2-Oxoglutarate => L-Glutamate. 2 L-Glutamate + NADP+ <=> L-Glutamine + 2-Oxoglutarate + NADPH + H+ (R00114, EC 1.4.1.13). Catalysed by glutamate synthase (NADPH) large chain: gltB1; glutamate synthase (NADPH) small chain: gltD.
* L-Glutamate => L-Glutamine. ATP + L-Glutamate + Ammonia <=> ADP + Orthophosphate + L-Glutamine (R00253, EC 6.3.1.2). Catalysed by glutamine synthetase: glnA3 (OV14_0164), glnA2 (OV14_3627), glnA1 (OV14_1620), glnA3 (OV14_2787), glnA1 (OV14_4080), glnII (OV14_a0219).
* L-Glutamine => Ammonia + L-Glutamate. L-Glutamine + H2O <=> L-Glutamate + Ammonia (R00256, EC 3.5.1.2, 6.3.5.5). Catalysed by glutaminase: glsA (OV14_2961); carbamoyl-phosphate synthase large subunit: carB (OV14_2863), OV14_b1337; carbamoyl-phosphate synthase small subunit: carA (OV14_3766); phosphoribosylformylglycinamidine synthase subunit PurQ / glutaminase: purQ (OV14_2949).
* L-Glutamine => Carbamoyl phosphate. 2 ATP + L-Glutamine + HCO3- + H2O <=> 2 ADP + Orthophosphate + L-Glutamate + Carbamoyl phosphate (R00575, EC 6.3.5.5). Catalysed by carbamoyl-phosphate synthase large subunit: carB, OV14_b1337; carbamoyl-phosphate synthase small subunit: carA.
* L-Glutamine => D-Glucosamine 6-phosphate. L-Glutamine + D-Fructose 6-phosphate <=> L-Glutamate + D-Glucosamine 6-phosphate (R00768, EC 2.6.1.16). Catalysed by glutamine---fructose-6-phosphate transaminase (isomerizing): glmS2 (OV14_2777), OV14_1047.
* L-Glutamine => 5-Phosphoribosylamine. 5-Phosphoribosylamine + Diphosphate + L-Glutamate <=> L-Glutamine + 5-Phospho-alpha-D-ribose 1-diphosphate + H2O (R01072, EC 2.4.2.14). Catalysed by amidophosphoribosyltransferase: OV14_2144.
* (S)-1-Pyrroline-5-carboxylate <=> L-Glutamate. (S)-1-Pyrroline-5-carboxylate + NAD+ + 2 H2O <=> L-Glutamate + NADH + H+ (R00707, EC 1.2.1.88). Catalysed by RHH-type transcriptional regulator, proline utilization regulon repressor / proline dehydrogenase / delta 1-pyrroline-5-carboxylate dehydrogenase: putA1 (OV14_1386).
* (S)-1-Pyrroline-5-carboxylate <=> L-Glutamate. (S)-1-Pyrroline-5-carboxylate + NADP+ + 2 H2O <=> L-Glutamate + NADPH + H+ (R00708, EC 1.2.1.88). Catalysed by RHH-type transcriptional regulator, proline utilization regulon repressor / proline dehydrogenase / delta 1-pyrroline-5-carboxylate dehydrogenase: putA1.
* Pyruvate => L-Alanine. L-Alanine + NAD+ + H2O <=> Pyruvate + Ammonia + NADH + H+ (R00396, EC 1.4.1.1). Catalysed by alanine dehydrogenase: OV14_2810.
* L-Aspartate <=> Oxaloacetate. L-Aspartate + 2-Oxoglutarate <=> Oxaloacetate + L-Glutamate (R00355, EC 2.6.1.1). Catalysed by aspartate aminotransferase: aatA1 (OV14_b0968), aatA3 (OV14_3773), attA1 (OV14_0816).
* L-Aspartate => Oxaloacetate. L-Aspartate + H2O + Oxygen <=> Oxaloacetate + Ammonia + Hydrogen peroxide (R00357, EC 1.4.3.16). Catalysed by L-aspartate oxidase: nadB (OV14_2115).
* L-Aspartate => Fumarate. L-Aspartate <=> Fumarate + Ammonia (R00490, EC 4.3.1.1). Catalysed by aspartate ammonia-lyase: aspA (OV14_b0884).
* L-Aspartate <=> D-Aspartate (R00491, EC 5.1.1.13). Catalysed by aspartate racemase: asr (OV14_3471).
* L-Aspartate <=> L-Asparagine. ATP + L-Aspartate + L-Glutamine + H2O <=> AMP + Diphosphate + L-Asparagine + L-Glutamate (R00578, EC 6.3.5.4). Catalysed by asparagine synthase (glutamine-hydrolysing): OV14_a0357.
* L-Aspartate => N6-(1,2-Dicarboxyethyl)-AMP. GTP + IMP + L-Aspartate <=> GDP + Orthophosphate + N6-(1,2-Dicarboxyethyl)-AMP (R01135, EC 6.3.4.4). Catalysed by adenylosuccinate synthase: purA (OV14_0199).
* N6-(1,2-Dicarboxyethyl)-AMP => Fumarate. N6-(1,2-Dicarboxyethyl)-AMP <=> Fumarate + AMP (R01083, EC 4.3.2.2). Catalysed by adenylosuccinate lyase: OV14_2940.
* L-Aspartate => N-Carbamoyl-L-aspartate. Carbamoyl phosphate + L-Aspartate <=> Orthophosphate + N-Carbamoyl-L-aspartate (R01397, EC 2.1.3.2). Catalysed by aspartate carbamoyltransferase catalytic subunit: OV14_2357.
* L-Aspartate => N-(L-Arginino)succinate. ATP + L-Citrulline + L-Aspartate <=> AMP + Diphosphate + N-(L-Arginino)succinate (R01954, EC 6.3.4.5). Catalysed by argininosuccinate synthase: argG (OV14_0766).
* N-(L-Arginino)succinate => Fumarate. N-(L-Arginino)succinate <=> Fumarate + L-Arginine (R01086, EC 4.3.2.1). Catalysed by argininosuccinate lyase: argH (OV14_b0789), argH (OV14_0110).
